# beta-Lactam resistance - Draconibacterium halophilum
KEGG pathway drc01501
Organism: Draconibacterium halophilum (Prokaryotes > Bacteria > Bacteroidota > Draconibacterium)
Genes are placed on KEGG's reference pathway by orthology. The organism may not use every step.
Only part of this genome's gene assignments is listed here.
Class: Human Diseases > Drug resistance: antimicrobial

The beta-lactam antibiotics are the most widely used group of antibiotics, which exert their effect by interfering with the structural crosslinking of peptidoglycans in bacterial cell walls. Over the past decades, a rapid increase in the number of beta-lactam-resistant clinical isolates is observed. Bacterial resistance to beta-lactam antibiotics can be achieved by any of the following strategies: producing inactivating enzymes called beta-lactamases, altering the beta-lactam targets of penicillin-binding proteins (PBPs), reducing transport of beta-lactams into the periplasmic space via changes in porins, and using the mechanisms for exclusion of beta-lactams by way of efflux pumps. Resistance may result from intrinsic properties of organisms, through gene mutations, and through plasmid- and transposon-specified genes.

Interactions and regulation (reference wiring, genes placed by orthology)
* Key: -> activation, -| inhibition, => induced expression, =| repressed expression, --- binding, -+- dissociation, ..> indirect effect, -/- lost interaction, ... state change.
* beta-Lactam antibiotics -| mrdA; the complex of G0Q07_01855 [acrA]/G0Q07_05200 [acrA]/G0Q07_11955 [acrA] + G0Q07_02080 [tolC] group (G0Q07_02080 [tolC], G0Q07_02500 [tolC], G0Q07_03390 [tolC], G0Q07_03655 [tolC], G0Q07_04045 [tolC], G0Q07_04080 [tolC], G0Q07_16160 [tolC], G0Q07_19905 [tolC], G0Q07_05190 [oprM], G0Q07_10110 [oprM])
* beta-Lactam antibiotics -> G0Q07_00500 [ampG]/G0Q07_09185 [ampG] (indirect effect)
* beta-Lactam antibiotics -> G0Q07_00835 [blaR1]

Genes
* G0Q07_00835: hypothetical protein [K02172]
* G0Q07_01855: efflux RND transporter periplasmic adaptor subunit [K03585]
* G0Q07_05200: efflux RND transporter periplasmic adaptor subunit [K03585]
* G0Q07_11955: efflux RND transporter periplasmic adaptor subunit [K03585]
* mrdA (G0Q07_05380): penicillin-binding protein 2 [K05515; EC 3.4.16.4]
* G0Q07_00500: AmpG family muropeptide MFS transporter [K08218]
* G0Q07_09185: AmpG family muropeptide MFS transporter [K08218]
* G0Q07_02080: TolC family protein [K12340]
* G0Q07_02500: TolC family protein [K12340]
* G0Q07_03390: TolC family protein [K12340]
* G0Q07_03655: TolC family protein [K12340]
* G0Q07_04045: TolC family protein [K12340]
* G0Q07_04080: TolC family protein [K12340]
* G0Q07_16160: TolC family protein [K12340]
* G0Q07_19905: TolC family protein [K12340]
* G0Q07_05190: efflux transporter outer membrane subunit [K18139]
* G0Q07_10110: TolC family protein [K18139]
